# Tyrosine metabolism - Neodiprion virginianus
KEGG pathway nvg00350
Organism: Neodiprion virginianus (Eukaryotes > Animals > Insects > Hymenoptera)
Projected from a reference pathway through KEGG orthologs, so not all of it need apply to this organism.
Only part of this genome's gene assignments is listed here.
Class: Metabolism > Amino acid metabolism

## Tyrosine degradation, tyrosine => homogentisate (module M00044, complete in this genome)
1) L-Tyrosine <=> 3-(4-Hydroxyphenyl)pyruvate. L-Tyrosine + 2-Oxoglutarate <=> 3-(4-Hydroxyphenyl)pyruvate + L-Glutamate (R00734, EC 2.6.1.1, 2.6.1.5). Catalysed by tyrosine aminotransferase: Tat (124297679); aspartate aminotransferase, cytoplasmic: Got1 (124303505); aspartate aminotransferase, mitochondrial: Got2 (124297600).
2) 3-(4-Hydroxyphenyl)pyruvate => Homogentisate. 3-(4-Hydroxyphenyl)pyruvate + Oxygen <=> Homogentisate + CO2 (R02521, EC 1.13.11.27). Catalysed by 4-hydroxyphenylpyruvate dioxygenase: Hpd (124305792).
3) Homogentisate => 4-Maleylacetoacetate. Homogentisate + Oxygen <=> 4-Maleylacetoacetate (R02519, EC 1.13.11.5). Catalysed by homogentisate 1,2-dioxygenase: hgo (124303189).
4) 4-Maleylacetoacetate <=> 4-Fumarylacetoacetate (R03181, EC 5.2.1.2). Catalysed by maleylacetoacetate isomerase: 124303335.
5) 4-Fumarylacetoacetate => Acetoacetate + Fumarate. Acetoacetate + Fumarate <=> 4-Fumarylacetoacetate + H2O (R01364, EC 3.7.1.2). Catalysed by fumarylacetoacetase: Faa (124303861).

## Catecholamine biosynthesis, tyrosine => dopamine => noradrenaline => adrenaline (module M00042, partly present)
1) L-Tyrosine => 3,4-Dihydroxy-L-phenylalanine. L-Tyrosine + Oxygen <=> 3,4-Dihydroxy-L-phenylalanine + H2O (R00731, EC 1.14.18.1). Catalysed by tyrosinase: 124301309. Alternatively: Tetrahydrobiopterin + L-Tyrosine + Oxygen <=> 3,4-Dihydroxy-L-phenylalanine + Dihydrobiopterin + H2O (R01815, EC 1.14.16.2). Catalysed by tyrosine 3-monooxygenase: ple (124299343).
2) 3,4-Dihydroxy-L-phenylalanine => Dopamine. Reaction R02080.
3) Dopamine => L-Noradrenaline. Dopamine + 2 Ascorbate + Oxygen <=> L-Noradrenaline + 2 Monodehydroascorbate + H2O (R02535, EC 1.14.17.1). Catalysed by dopamine beta-monooxygenase: Tbh (124304850).
4) L-Noradrenaline => L-Adrenaline. Reaction R02533.

## Further reactions
* 3,4-Dihydroxy-L-phenylalanine => 3,4-Dihydroxyphenylacetaldehyde. 3,4-Dihydroxy-L-phenylalanine + Oxygen + H2O <=> 3,4-Dihydroxyphenylacetaldehyde + CO2 + Ammonia + Hydrogen peroxide (R11916, EC 4.1.1.107). Catalysed by 3,4-dihydroxyphenylacetaldehyde synthase: 124299326.
* 3,4-Dihydroxyphenylacetaldehyde => 3,4-Dihydroxyphenylacetate. 3,4-Dihydroxyphenylacetaldehyde + NAD+ + H2O <=> 3,4-Dihydroxyphenylacetate + NADH + H+ (R03300, EC 1.2.1.5). Catalysed by aldehyde dehydrogenase (NAD(P)+): Aldh-III (124305776).
* 3,4-Dihydroxyphenylacetaldehyde => 3,4-Dihydroxyphenylacetate. 3,4-Dihydroxyphenylacetaldehyde + NADP+ + H2O <=> 3,4-Dihydroxyphenylacetate + NADPH + H+ (R03302, EC 1.2.1.5). Catalysed by aldehyde dehydrogenase (NAD(P)+): Aldh-III.
* 5,6-Dihydroxyindole => Indole-5,6-quinone. 2 5,6-Dihydroxyindole + Oxygen <=> 2 Indole-5,6-quinone + 2 H2O (R04884, EC 1.14.18.1). Catalysed by tyrosinase: 124301309.
* Tyramine => 4-Hydroxyphenylacetaldehyde. Tyramine + H2O + Oxygen <=> 4-Hydroxyphenylacetaldehyde + Ammonia + Hydrogen peroxide (R02382, EC 1.4.3.4). Catalysed by monoamine oxidase: 124299191.
* 4-Hydroxyphenylacetaldehyde <=> 4-Hydroxyphenylacetate. 4-Hydroxyphenylacetaldehyde + NAD+ + H2O <=> 4-Hydroxyphenylacetate + NADH + H+ (R02695, EC 1.2.1.5). Catalysed by aldehyde dehydrogenase (NAD(P)+): Aldh-III.
* 3-Fumarylpyruvate => Pyruvate + Fumarate. 3-Fumarylpyruvate + H2O <=> Fumarate + Pyruvate (R01085, EC 3.7.1.5). Catalysed by acylpyruvate hydrolase: 124308000.
* 4-Hydroxyphenylacetaldehyde <=> 4-Hydroxyphenylacetate. 4-Hydroxyphenylacetaldehyde + NADP+ + H2O <=> 4-Hydroxyphenylacetate + NADPH + H+ (R02697, EC 1.2.1.5). Catalysed by aldehyde dehydrogenase (NAD(P)+): Aldh-III.
* L-Tyrosine => Dopaquinone. 3,4-Dihydroxy-L-phenylalanine + L-Tyrosine + Oxygen <=> Dopaquinone + 3,4-Dihydroxy-L-phenylalanine + H2O (R02078, EC 1.14.18.1). Catalysed by tyrosinase: 124301309.
* Dopamine => 3,4-Dihydroxyphenylacetaldehyde. Dopamine + H2O + Oxygen <=> 3,4-Dihydroxyphenylacetaldehyde + Ammonia + Hydrogen peroxide (R04300, EC 1.4.3.4). Catalysed by monoamine oxidase: 124299191.
* 3-Methoxytyramine => 3-Methoxy-4-hydroxyphenylacetaldehyde. 3-Methoxytyramine + H2O + Oxygen <=> 3-Methoxy-4-hydroxyphenylacetaldehyde + Hydrogen peroxide + Ammonia (R04890, EC 1.4.3.4). Catalysed by monoamine oxidase: 124299191.
* 3-Methoxy-4-hydroxyphenylacetaldehyde => Homovanillate. 3-Methoxy-4-hydroxyphenylacetaldehyde + NAD+ + H2O <=> Homovanillate + NADH + H+ (R04888, EC 1.2.1.5). Catalysed by aldehyde dehydrogenase (NAD(P)+): Aldh-III.
* 3-Methoxy-4-hydroxyphenylacetaldehyde => Homovanillate. 3-Methoxy-4-hydroxyphenylacetaldehyde + NADP+ + H2O <=> Homovanillate + NADPH + H+ (R04889, EC 1.2.1.5). Catalysed by aldehyde dehydrogenase (NAD(P)+): Aldh-III.
* L-Noradrenaline => 3,4-Dihydroxymandelaldehyde. L-Noradrenaline + H2O + Oxygen <=> 3,4-Dihydroxymandelaldehyde + Ammonia + Hydrogen peroxide (R02532, EC 1.4.3.4). Catalysed by monoamine oxidase: 124299191.
* 3,4-Dihydroxymandelaldehyde <=> 3,4-Dihydroxymandelate. 3,4-Dihydroxymandelaldehyde + NAD+ + H2O <=> 3,4-Dihydroxymandelate + NADH + H+ (R04882, EC 1.2.1.5). Catalysed by aldehyde dehydrogenase (NAD(P)+): Aldh-III.
* 3,4-Dihydroxymandelaldehyde <=> 3,4-Dihydroxymandelate. 3,4-Dihydroxymandelaldehyde + NADP+ + H2O <=> 3,4-Dihydroxymandelate + NADPH + H+ (R04883, EC 1.2.1.5). Catalysed by aldehyde dehydrogenase (NAD(P)+): Aldh-III.
* L-Normetanephrine => 3-Methoxy-4-hydroxyphenylglycolaldehyde. L-Normetanephrine + H2O + Oxygen <=> 3-Methoxy-4-hydroxyphenylglycolaldehyde + Ammonia + Hydrogen peroxide (R04893, EC 1.4.3.4). Catalysed by monoamine oxidase: 124299191.
* 3-Methoxy-4-hydroxyphenylglycolaldehyde => 3-Methoxy-4-hydroxymandelate. 3-Methoxy-4-hydroxyphenylglycolaldehyde + NAD+ + H2O <=> 3-Methoxy-4-hydroxymandelate + NADH + H+ (R04891, EC 1.2.1.5). Catalysed by aldehyde dehydrogenase (NAD(P)+): Aldh-III.
* 3-Methoxy-4-hydroxyphenylglycolaldehyde => 3-Methoxy-4-hydroxymandelate. 3-Methoxy-4-hydroxyphenylglycolaldehyde + NADP+ + H2O <=> 3-Methoxy-4-hydroxymandelate + NADPH + H+ (R04892, EC 1.2.1.5). Catalysed by aldehyde dehydrogenase (NAD(P)+): Aldh-III.
* L-Adrenaline => 3,4-Dihydroxymandelaldehyde. L-Adrenaline + H2O + Oxygen <=> 3,4-Dihydroxymandelaldehyde + Methylamine + Hydrogen peroxide (R02919, EC 1.4.3.4). Catalysed by monoamine oxidase: 124299191.
* L-Metanephrine => 3-Methoxy-4-hydroxyphenylglycolaldehyde. L-Metanephrine + H2O + Oxygen <=> 3-Methoxy-4-hydroxyphenylglycolaldehyde + Hydrogen peroxide + Methylamine (R04894, EC 1.4.3.4). Catalysed by monoamine oxidase: 124299191.
* 3,4-Dihydroxyphenylethyleneglycol <=> 3,4-Dihydroxymandelaldehyde. 3,4-Dihydroxyphenylethyleneglycol + NAD+ <=> 3,4-Dihydroxymandelaldehyde + NADH + H+ (R04880, EC 1.1.1.1). Catalysed by S-(hydroxymethyl)glutathione dehydrogenase / alcohol dehydrogenase: Fdh (124302164).

## Other genes on the map
* 124305259: aromatic-L-amino-acid decarboxylase-like isoform X1 [K22329; EC 4.1.1.25]
* 124305260: tyrosine decarboxylase-like [K22329; EC 4.1.1.25]

## Modules complete in this genome
* Tyrosine degradation, tyrosine => homogentisate (M00044)
